Organism: Candidatus Nitrospira nitrosa. Proteins placed by automatic annotation (unreviewed entries).

Sub-pathway: prephenate from chorismate
Step 1 of 1: chorismate mutase (EC 5.4.99.5); prephenate dehydratase (EC 4.2.1.51). Genes: pheA (COMA1_11435, A0A0S4LAZ7)
  chorismate = prephenate [RHEA:13897]
  prephenate + H(+) = 3-phenylpyruvate + CO2 + H2O [RHEA:21648]

Pathway: prephenate biosynthesis (metabolic intermediate biosynthesis) in Candidatus Nitrospira nitrosa.
